Organism: Amborella trichopoda
Source: MapMan bin assignment (PLAZA 5.0)

Genes assigned to this bin (3):
- ATR0743G051
- ATR0987G007
- ATR1127G201

MapMan bin: Enzyme classification > EC_5 isomerases > EC_5.4 intramolecular transferase
Identifier: 50.5.4
Parent bin: Enzyme classification > EC_5 isomerases
